Organism: Variovorax paradoxus. Proteins placed by automatic annotation (unreviewed entries).

Sub-pathway: xanthine from guanine
Step 1 of 1: guanine deaminase (EC 3.5.4.3). Genes: guaD2 (VPARA_48110, A0A0H2LV26)
  guanine + H2O + H(+) = xanthine + NH4(+) [RHEA:14665]

Pathway: guanine degradation (purine metabolism) in Variovorax paradoxus.
